Ubiquinone biosynthesis in Bacterioplanes sanyensis

Class: Cofactor biosynthesis. Proteins placed by automatic annotation (unreviewed entries).

Member: chorismate lyase (EC 4.1.3.40). Genes: ubiC (CHH28_04745, A0A222FH02)
  chorismate = 4-hydroxybenzoate + pyruvate [RHEA:16505]
Member: 4-hydroxybenzoate polyprenyltransferase (EC 2.5.1.39). Genes: ubiA (CHH28_04740, A0A222FGZ8)
  all-trans-octaprenyl diphosphate + 4-hydroxybenzoate = 4-hydroxy-3-(all-trans-octaprenyl)benzoate + diphosphate [RHEA:27782]
Member: 2-methoxy-6-polyprenyl-1,4-benzoquinol methylase (EC 2.1.1.201); demethylmenaquinone methyltransferase (EC 2.1.1.163). Genes: ubiE (CHH28_02465, A0A222FG40)
  a 2-methoxy-6-(all-trans-polyprenyl)benzene-1,4-diol + S-adenosyl-L-methionine = a 5-methoxy-2-methyl-3-(all-trans-polyprenyl)benzene-1,4-diol + S-adenosyl-L-homocysteine + H(+) [RHEA:28286]
  a 2-demethylmenaquinol + S-adenosyl-L-methionine = a menaquinol + S-adenosyl-L-homocysteine + H(+) [RHEA:42640]
Member: 4-hydroxy-3-polyprenylbenzoate decarboxylase (EC 4.1.1.98). Genes: ubiD (CHH28_03660, A0A222FH62)
  a 4-hydroxy-3-(all-trans-polyprenyl)benzoate + H(+) = a 2-(all-trans-polyprenyl)phenol + CO2 [RHEA:41680]
Member: 3-demethylubiquinol 3-O-methyltransferase (EC 2.1.1.64); 2-polyprenyl-6-hydroxyphenol methylase (EC 2.1.1.222). Genes: ubiG (CHH28_17685, A0A222FPD3)
  a 3-demethylubiquinol + S-adenosyl-L-methionine = a ubiquinol + S-adenosyl-L-homocysteine + H(+) [RHEA:44380]
  a 3-(all-trans-polyprenyl)benzene-1,2-diol + S-adenosyl-L-methionine = a 2-methoxy-6-(all-trans-polyprenyl)phenol + S-adenosyl-L-homocysteine + H(+) [RHEA:31411]
Member: 3-demethoxyubiquinol 3-hydroxylase (EC 1.14.99.60). Genes: coq7 (CHH28_09680, A0A222FK95)
  a 5-methoxy-2-methyl-3-(all-trans-polyprenyl)benzene-1,4-diol + AH2 + O2 = a 3-demethylubiquinol + A + H2O [RHEA:50908]
Other members. Genes: CHH28_03300 (A0A222FFH0), CHH28_03305 (A0A222FGA0), ubiB (CHH28_02475, A0A222FGJ1), ubiK (CHH28_05120, A0A222FH67), ubiJ (CHH28_02470, A0A222FH89)
